# Monobactam biosynthesis - Cupriavidus metallidurans
KEGG pathway rme00261
Organism: Cupriavidus metallidurans (Prokaryotes > Bacteria > Betaproteobacteria > Cupriavidus)
Genes are placed on KEGG's reference pathway by orthology. The organism may not use every step.
Class: Metabolism > Biosynthesis of other secondary metabolites

Reactions:
- L-Aspartate => 4-Phospho-L-aspartate. ATP + L-Aspartate <=> ADP + 4-Phospho-L-aspartate (R00480, EC 2.7.2.4). Catalysed by aspartate kinase: lysC (Rmet_1089).
- Sulfate => Adenylyl sulfate. ATP + Sulfate <=> Diphosphate + Adenylyl sulfate (R00529, EC 2.7.7.4). Catalysed by sulfate adenylyltransferase subunit 1: cysN (Rmet_2812); sulfate adenylyltransferase subunit 2: cysD (Rmet_2813).
- Pyruvate + L-Aspartate 4-semialdehyde => (2S,4S)-4-Hydroxy-2,3,4,5-tetrahydrodipicolinate. L-Aspartate 4-semialdehyde + Pyruvate <=> (2S,4S)-4-Hydroxy-2,3,4,5-tetrahydrodipicolinate + H2O (R10147, EC 4.3.3.7). Catalysed by 4-hydroxy-tetrahydrodipicolinate synthase: dapA (Rmet_0666), dapA (Rmet_1068), Rmet_5202.
- (2S,4S)-4-Hydroxy-2,3,4,5-tetrahydrodipicolinate => 2,3,4,5-Tetrahydrodipicolinate. 2,3,4,5-Tetrahydrodipicolinate + NAD+ + H2O <=> (2S,4S)-4-Hydroxy-2,3,4,5-tetrahydrodipicolinate + NADH + H+ (R04198, EC 1.17.1.8). Catalysed by 4-hydroxy-tetrahydrodipicolinate reductase: dapB (Rmet_2974), Rmet_3210.
- (2S,4S)-4-Hydroxy-2,3,4,5-tetrahydrodipicolinate => 2,3,4,5-Tetrahydrodipicolinate. 2,3,4,5-Tetrahydrodipicolinate + NADP+ + H2O <=> (2S,4S)-4-Hydroxy-2,3,4,5-tetrahydrodipicolinate + NADPH + H+ (R04199, EC 1.17.1.8). Catalysed by 4-hydroxy-tetrahydrodipicolinate reductase: dapB, Rmet_3210.
- (S)-4-Hydroxymandelate => 4-Hydroxyphenylglyoxylate. (S)-4-Hydroxymandelate + Oxygen <=> 4-Hydroxyphenylglyoxylate + Hydrogen peroxide (R06633, EC 1.1.3.46). Catalysed by 4-hydroxymandelate oxidase: Rmet_0839.

Other genes on the map:
- asd (Rmet_2471): aspartate-semialdehyde dehydrogenase, NAD(P)-binding protein [K00133; EC 1.2.1.11]
